Organism: Lonicera japonica
Source: MapMan bin assignment (PLAZA 5.0)

Genes assigned to this bin (1):
- Lj4P741T30

MapMan bin: RNA processing > organelle machinery > pre-mRNA splicing > plastidial RNA splicing > group-II intron splicing > splicing factor (WSL4)
Identifier: 16.11.4.1.1.11
Parent bin: RNA processing > organelle machinery > pre-mRNA splicing > plastidial RNA splicing > group-II intron splicing
